L-phenylalanine degradation in Paenibacillus elgii

Class: Amino-acid degradation. Proteins placed by automatic annotation (unreviewed entries).

Other members. Genes: AV654_15535 (A0A165R5A8)
